Organism: Ictidomys tridecemlineatus
Source: Rat Genome Database Pathway Ontology annotations
Evidence codes: ISO sequence orthology

Genes annotated directly (171):
- Aebp2: ISO PMID:24148750
- Aplf: ISO PMID:23288364
- Asf1a: ISO PMID:23288364
- Asf1b: ISO PMID:23288364
- Ash1l: ISO PMID:23200123
- Ash2l (ASH2 like, histone lysine methyltransferase complex subunit): ISO PMID:22663077
- Bap1: ISO PMID:24647359
- Birc5: ISO PMID:23642229
- Bmi1: ISO PMID:23473600
- Bptf: ISO PMID:23642229
- Brcc3: ISO PMID:24647359
- Brd1: ISO PMID:24686119
- Brd2: ISO PMID:24686119
- Brd3: ISO PMID:24686119
- Brd4: ISO PMID:24686119
- Brd7: ISO PMID:24686119
- Brdt: ISO PMID:24686119
- Brf1: ISO PMID:23642229
- Carm1: ISO PMID:24583552
- Cbx2: ISO PMID:23473600
- Cbx4: ISO PMID:23473600
- Cbx5: ISO PMID:23642229
- Cbx6: ISO PMID:23473600
- Cbx7: ISO PMID:23473600
- Cbx8: ISO PMID:23473600
- Chaf1a: ISO PMID:23288364
- Chaf1b: ISO PMID:23288364
- Chd1: ISO PMID:23642229
- Crebbp: ISO PMID:21151613
- Daxx: ISO PMID:23288364
- Dot1l (DOT1 like histone lysine methyltransferase): ISO PMID:23200123
- Dpf3: ISO PMID:23642229
- Dpy30: ISO PMID:22663077
- Ehmt1 (euchromatic histone lysine methyltransferase 1): ISO PMID:23200123
- Ehmt2: ISO PMID:23200123
- Ep300: ISO PMID:21151613
- Ezh2: ISO PMID:23200123
- H2ax (H2A.X variant histone): ISO PMID:24614311
- H2az1: ISO PMID:24696452
- H3-3a: ISO PMID:24614311
- H3-3b: ISO PMID:24614311
- Hat1: ISO PMID:21151613
- Hcfc1 (host cell factor C1): ISO PMID:22663077
- Hdac1: ISO PMID:21151613
- Hdac10: ISO PMID:21151613
- Hdac11: ISO PMID:21151613
- Hdac2: ISO PMID:21151613
- Hdac3: ISO PMID:21151613
- Hdac4: ISO PMID:21151613
- Hdac5: ISO PMID:21151613
- Hdac6: ISO PMID:21151613
- Hdac7: ISO PMID:21151613
- Hdac8: ISO PMID:21151613
- Hdac9: ISO PMID:21151613
- Hira: ISO PMID:23288364
- Hjurp: ISO PMID:23288364
- Ing2: ISO PMID:23642229
- Jmjd1c: ISO PMID:23200123
- Kat2a (lysine acetyltransferase 2A): ISO PMID:21151613
- Kat2b: ISO PMID:21151613
- Kat5: ISO PMID:21151613
- Kat6a: ISO PMID:21151613
- Kat6b: ISO PMID:21151613
- Kat7: ISO PMID:21151613
- Kat8: ISO PMID:21151613
- Kdm1a: ISO PMID:23200123
- Kdm1b (lysine demethylase 1B): ISO PMID:23200123
- Kdm2a: ISO PMID:23200123
- Kdm2b: ISO PMID:23200123
- Kdm3a: ISO PMID:23200123
- Kdm3b: ISO PMID:23200123
- Kdm4a: ISO PMID:23200123
- Kdm4b: ISO PMID:23200123
- Kdm4c: ISO PMID:23200123
- Kdm5a: ISO PMID:23200123
- Kdm5b: ISO PMID:23200123
- Kdm5c (lysine demethylase 5C): ISO PMID:23200123
- Kdm6a (lysine demethylase 6A): ISO PMID:22663077
- Kdm6b (lysine demethylase 6B): ISO PMID:23200123
- Kdm7a: ISO PMID:23200123
- Kdm8 (lysine demethylase 8 (putative)): ISO PMID:23200123
- Kmt2a: ISO PMID:22663077
- Kmt2b: ISO PMID:22663077
- Kmt2c: ISO PMID:22663077
- Kmt2d: ISO PMID:22663077
- Kmt2e: ISO PMID:23200123
- Kmt5a: ISO PMID:23200123
- Kmt5b (lysine methyltransferase 5B): ISO PMID:23200123
- Kmt5c: ISO PMID:23200123
- L3mbtl1: ISO PMID:23642229
- Lbr: ISO PMID:24035451
- LOC101964373: ISO PMID:22663077
- LOC101967900: ISO PMID:23200123
- LOC101971256: ISO PMID:24686119
- LOC101971599: ISO PMID:23211769
- Macroh2a1: ISO PMID:24696452
- Macroh2a2: ISO PMID:24696452
- Mcph1: ISO PMID:23642229
- Mdc1: ISO PMID:23642229
- Men1: ISO PMID:22663077
- Mysm1 (Myb like, SWIRM and MPN domains 1): ISO PMID:24647359
- Nap1l1: ISO PMID:23288364
- Nasp (nuclear autoantigenic sperm protein): ISO PMID:23288364
- Ncoa6: ISO PMID:22663077
- Nsd1: ISO PMID:23200123
- Nsd3: ISO PMID:23200123
- Orc1: ISO PMID:23642229
- Pagr1: ISO PMID:22663077
- Paxip1: ISO PMID:22663077
- Pbrm1: ISO PMID:24686119
- Pcgf1: ISO PMID:23473600
- Pcgf2: ISO PMID:23473600
- Pcgf3: ISO PMID:23473600
- Pcgf5: ISO PMID:23473600
- Pcgf6: ISO PMID:23473600
- Phc1: ISO PMID:23473600
- Phc2: ISO PMID:23473600
- Phc3: ISO PMID:23473600
- Phf1: ISO PMID:23642229
- Phf19: ISO PMID:23642229
- Phf2: ISO PMID:23200123
- Phf8: ISO PMID:23200123
- Prdm16: ISO PMID:23200123
- Prdm2: ISO PMID:23200123
- Prdm6: ISO PMID:23200123
- Prdm8: ISO PMID:23200123
- Prmt1: ISO PMID:24583552
- Prmt2: ISO PMID:24583552
- Prmt5: ISO PMID:24583552
- Prmt6: ISO PMID:24583552
- Prmt7: ISO PMID:24583552
- Rag2: ISO PMID:23642229
- Rbbp5: ISO PMID:22663077
- Ring1: ISO PMID:23473600
- Rnf2: ISO PMID:23473600
- Setd1a: ISO PMID:22663077
- Setd1b: ISO PMID:22663077
- Setd2: ISO PMID:23200123
- Setd7: ISO PMID:23200123
- Setdb1: ISO PMID:23200123
- Sgf29: ISO PMID:23642229
- Sirt1: ISO PMID:21151613
- Sirt2: ISO PMID:21151613
- Sirt3: ISO PMID:21151613
- Sirt4 (sirtuin 4): ISO PMID:21151613
- Sirt5: ISO PMID:21151613
- Sirt6: ISO PMID:21151613
- Sirt7: ISO PMID:21151613
- Smarca2: ISO PMID:24686119
- Smyd1: ISO PMID:23200123
- Smyd2: ISO PMID:23200123
- Smyd3: ISO PMID:23200123
- Spin1: ISO PMID:24035451
- Ssrp1: ISO PMID:23288364
- Supt16h: ISO PMID:23288364
- Suv39h1: ISO PMID:23200123
- Suv39h2: ISO PMID:23200123
- Taf1: ISO PMID:23642229
- Tp53bp1: ISO PMID:23642229
- Trim24: ISO PMID:23642229
- Trim33: ISO PMID:23642229
- Uhrf1: ISO PMID:23642229
- Usp12: ISO PMID:24647359
- Usp16 (ubiquitin specific peptidase 16): ISO PMID:24647359
- Usp21: ISO PMID:24647359
- Usp22: ISO PMID:24647359
- Usp3: ISO PMID:24647359
- Usp44: ISO PMID:24647359
- Wdr5: ISO PMID:22663077
- Wdr82: ISO PMID:22663077
- Ywhaz: ISO PMID:23642229

Pathway: histone modification pathway
The tails of histone proteins are subject to a wide array of modifications of which methylation and acetylation have been more thoroughly documented. The modified residues are recognized by particular proteins or readers, in turn acting upon their targets. The modifications are rendered reversible by the enzymes that carry out the reaction in the opposite direction, also referred to as erasers.
Identifier: PW:0001338
Parent terms: is a chromatin modification pathway; part of S-adenosylmethionine homeostasis pathway
